Phosphonate and phosphinate metabolism - Bradyrhizobium guangdongense
KEGG pathway bgq00440
Organism: Bradyrhizobium guangdongense (Prokaryotes > Bacteria > Alphaproteobacteria > Bradyrhizobium)
The steps and any description are KEGG's general ones. This genome's genes are matched to them by orthology.
Class: Metabolism > Metabolism of other amino acids

## Reactions
Phosphoenolpyruvate <=> 3-Phosphonopyruvate (R00661, EC 5.4.2.9). Catalysed by phosphoenolpyruvate phosphomutase: aepX (X265_36095).
Methylphosphonate => alpha-D-Ribose 1-methylphosphonate 5-triphosphate. ATP + Methylphosphonate <=> alpha-D-Ribose 1-methylphosphonate 5-triphosphate + Adenine (R10185, EC 2.7.8.37). Catalysed by alpha-D-ribose 1-methylphosphonate 5-triphosphate synthase subunit PhnL: phnL (X265_04905); alpha-D-ribose 1-methylphosphonate 5-triphosphate synthase subunit PhnI: X265_04890; alpha-D-ribose 1-methylphosphonate 5-triphosphate synthase subunit PhnH: X265_04885; alpha-D-ribose 1-methylphosphonate 5-triphosphate synthase subunit PhnG: phnG (X265_04880).
alpha-D-Ribose 1-methylphosphonate 5-triphosphate => alpha-D-Ribose 1-methylphosphonate 5-phosphate. alpha-D-Ribose 1-methylphosphonate 5-triphosphate + H2O <=> alpha-D-Ribose 1-methylphosphonate 5-phosphate + Diphosphate (R10186, EC 3.6.1.63). Catalysed by alpha-D-ribose 1-methylphosphonate 5-triphosphate diphosphatase: X265_04845, X265_04910.
alpha-D-Ribose 1-methylphosphonate 5-phosphate => Methane + alpha-D-Ribose 1,2-cyclic phosphate 5-phosphate. alpha-D-Ribose 1-methylphosphonate 5-phosphate + S-Adenosyl-L-methionine + Reduced acceptor <=> alpha-D-Ribose 1,2-cyclic phosphate 5-phosphate + Methane + L-Methionine + 5'-Deoxyadenosine + Acceptor (R10204, EC 4.7.1.1). Catalysed by alpha-D-ribose 1-methylphosphonate 5-phosphate C-P lyase: X265_04895.
alpha-D-Ribose 1,2-cyclic phosphate 5-phosphate => D-Ribose 1,5-bisphosphate. alpha-D-Ribose 1,2-cyclic phosphate 5-phosphate + H2O <=> D-Ribose 1,5-bisphosphate (R10205, EC 3.1.4.55). Catalysed by phosphoribosyl 1,2-cyclic phosphate phosphodiesterase: X265_19305.
